O-Antigen nucleotide sugar biosynthesis - Leuconostoc koreense
KEGG pathway lkn00541
Organism: Leuconostoc koreense (Prokaryotes > Bacteria > Bacilli > Leuconostoc)
Derived from the reference map by orthology, which does not show that the pathway is active here.
Only part of this genome's gene assignments is listed here.
Class: Metabolism > Glycan biosynthesis and metabolism

[Reactions]
  D-Glucose 1-phosphate <=> UDP-glucose. UTP + D-Glucose 1-phosphate <=> Diphosphate + UDP-glucose (R00289, EC 2.7.7.9). Catalysed by UTP--glucose-1-phosphate uridylyltransferase: galU (FGL74_07490).
  N-Acetyl-alpha-D-glucosamine 1-phosphate => UDP-N-acetyl-alpha-D-glucosamine. UTP + N-Acetyl-alpha-D-glucosamine 1-phosphate <=> Diphosphate + UDP-N-acetyl-alpha-D-glucosamine (R00416, EC 2.7.7.23). Catalysed by bifunctional UDP-N-acetylglucosamine pyrophosphorylase / glucosamine-1-phosphate N-acetyltransferase: glmU (FGL74_02855).
